Organism: Marinimicrobium koreense. Proteins placed by automatic annotation (unreviewed entries).

Member: pyruvate, water dikinase (EC 2.7.9.2). Genes: EDC38_1332 (A0A3N1NY21)
  pyruvate + ATP + H2O = phosphoenolpyruvate + AMP + phosphate + 2 H(+) [RHEA:11364]
Member: glucose-6-phosphate isomerase (EC 5.3.1.9). Genes: pgi (EDC38_0320, A0A3N1NIU1)
  alpha-D-glucose 6-phosphate = beta-D-fructose 6-phosphate [RHEA:11816]
Member: triose-phosphate isomerase (EC 5.3.1.1). Genes: tpiA (EDC38_2589, A0A3N1NEN5), tpiA (EDC38_0250, A0A3N1NTY7)
  D-glyceraldehyde 3-phosphate = dihydroxyacetone phosphate [RHEA:18585]

Pathway: gluconeogenesis (carbohydrate biosynthesis) in Marinimicrobium koreense.
